Aminobenzoate degradation - Cytobacillus oceanisediminis
KEGG pathway bon00627
Organism: Cytobacillus oceanisediminis (Prokaryotes > Bacteria > Bacilli > Cytobacillus)
Genes are placed on KEGG's reference pathway by orthology. The organism may not use every step.
Class: Metabolism > Xenobiotics biodegradation and metabolism

## Reactions
  Phenol => 4-Hydroxybenzoate. 4-Hydroxybenzoate <=> Phenol + CO2 (R01238, EC 4.1.1.61). Catalysed by flavin prenyltransferase: A361_12385.
  Crotonoyl-CoA => (S)-3-Hydroxybutanoyl-CoA. (S)-3-Hydroxybutanoyl-CoA <=> Crotonoyl-CoA + H2O (R03026, EC 4.2.1.17). Catalysed by enoyl-CoA hydratase: A361_12055.
  Benzamide => Benzoate. Benzamide + H2O <=> Benzoate + Ammonia (R05590, EC 3.5.1.4). Catalysed by amidase: A361_05205, A361_24555, A361_25305.
  3-Hydroxy-5-oxohexanoate => 3-Hydroxy-5-oxohexanoyl-CoA. 3-Hydroxy-5-oxohexanoate + Acetyl-CoA <=> 3-Hydroxy-5-oxohexanoyl-CoA + Acetate (R07832, EC 2.8.3.8). Catalysed by acetate CoA/acetoacetate CoA-transferase alpha subunit: A361_18700; acetate CoA/acetoacetate CoA-transferase beta subunit: A361_18695.
